Protein lipoylation via endogenous pathway in Halarchaeum rubridurum

Class: Protein modification. Proteins placed by automatic annotation (unreviewed entries).

Sub-pathway: protein N(6)-(lipoyl)lysine from octanoyl-[acyl-carrier-protein]
Step 2 of 2: lipoyl synthase (EC 2.8.1.8). Genes: lipA (GCM10009017_08860, A0A830FTZ0)
  [[Fe-S] cluster scaffold protein carrying a second [4Fe-4S](2+) cluster] + N(6)-octanoyl-L-lysyl-[protein] + 2 oxidized [2Fe-2S]-[ferredoxin] + 2 S-adenosyl-L-methionine + 4 H(+) = [[Fe-S] cluster scaffold protein] + N(6)-[(R)-dihydrolipoyl]-L-lysyl-[protein] + 4 Fe(3+) + 2 hydrogen sulfide + 2 5'-deoxyadenosine + 2 L-methionine + 2 reduced [2Fe-2S]-[ferredoxin] [RHEA:16585]
